EMBL GEMs Gemella bergeriae ATCC 700627: Transport
Organism: Gemella bergeriae ATCC 700627
62 reactions and 41 genes.
The model file names no subsystems; reactions are grouped by the subsystem or pathway that their identifiers have in BiGG, VMH, KEGG or MetaCyc, so a group may be only a fragment of its pathway.

reaction | equation | compartment | EC | gene rule | PMID
2 Phosphoglycolate transport inout via proton symport | H+ [extracellular space] + 2-Phosphoglycolate [extracellular space] <=> 2-Phosphoglycolate [cytosol] + H+ [cytosol] | several | - | - | -
L arabinitol transport via passive diffusion | L Arabinitol [extracellular space] <=> L Arabinitol [cytosol] | several | - | - | -
4 aminobenzoate extracellular to cytosol | 4-Aminobenzoate [extracellular space] <=> 4-Aminobenzoate [cytosol] | several | - | - | -
Acetoin transport via ABC system | ATP [cytosol] + H2O [cytosol] + R Acetoin [extracellular space] => ADP [cytosol] + H+ [cytosol] + Phosphate [cytosol] + R Acetoin [cytosol] | several | - | - | -
Adenosine transport in via proton symport | Adenosine [extracellular space] + H+ [extracellular space] => Adenosine [cytosol] + H+ [cytosol] | several | - | - | -
L-arabinose transport via proton symport | L-Arabinose [extracellular space] + H+ [extracellular space] <=> L-Arabinose [cytosol] + H+ [cytosol] | several | - | - | -
Butanesulfonate transport via ABC system | ATP [cytosol] + H2O [cytosol] + Butanesulfonate [extracellular space] => ADP [cytosol] + H+ [cytosol] + Phosphate [cytosol] + Butanesulfonate [cytosol] | several | - | - | -
Calcium transport inout via proton antiporter | Calcium [cytosol] + H+ [extracellular space] <=> H+ [cytosol] + Calcium [extracellular space] | several | - | - | -
Cadmium transport out via ABC system | ATP [cytosol] + Cadmium [cytosol] + H2O [cytosol] => ADP [cytosol] + H+ [cytosol] + Phosphate [cytosol] + Cadmium [extracellular space] | several | 3.6.3.46 | WP_021752978.1 or WP_040460831.1 | -
Choline transport via ABC system | ATP [cytosol] + H2O [cytosol] + Choline [extracellular space] => ADP [cytosol] + Choline [cytosol] + H+ [cytosol] + Phosphate [cytosol] | several | - | WP_040461123.1 and WP_040461125.1 | -
Cobalt transport via ABC system | ATP [cytosol] + H2O [cytosol] + Co2+ [extracellular space] => ADP [cytosol] + Co2+ [cytosol] + H+ [cytosol] + Phosphate [cytosol] | several | - | WP_021753722.1 and WP_021753723.1 and WP_021753724.1 | -
L-carnitine transport via ABC system | ATP [cytosol] + H2O [cytosol] + L-Carnitine [extracellular space] => ADP [cytosol] + L-Carnitine [cytosol] + H+ [cytosol] + Phosphate [cytosol] | several | - | WP_040461123.1 and WP_040461125.1 | -
Cytosine transport in via proton symport | Cytosine [extracellular space] + H+ [extracellular space] => Cytosine [cytosol] + H+ [cytosol] | several | - | WP_021753074.1 | -
Copper transport via ABC system | ATP [cytosol] + H2O [cytosol] + Cu2+ [extracellular space] => ADP [cytosol] + Cu2+ [cytosol] + H+ [cytosol] + Phosphate [cytosol] | several | 3.6.3.4 | - | -
Cys Gly transport in via symport | Cys-Gly [extracellular space] + H+ [extracellular space] => Cys-Gly [cytosol] + H+ [cytosol] | several | - | - | -
D-alanine transport via proton symport | D-Alanine [extracellular space] + H+ [extracellular space] <=> D-Alanine [cytosol] + H+ [cytosol] | several | - | WP_021752560.1 | -
Dodecanoate transport via proton symport | Dodecanoate (n-C12:0) [periplasm] + H+ [periplasm] => Dodecanoate (n-C12:0) [cytosol] + H+ [cytosol] | several | - | - | -
Iron (II) transport via ABC system | ATP [cytosol] + H2O [cytosol] + Fe2+ [extracellular space] => ADP [cytosol] + Fe2+ [cytosol] + H+ [cytosol] + Phosphate [cytosol] | several | - | WP_021753053.1 | -
Ferric iron uptake, plasma membrane | Fe3+ [extracellular space] => Fe3+ [cytosol] | several | - | - | -
Formate transport in via proton symport | Formate [extracellular space] + H+ [extracellular space] => Formate [cytosol] + H+ [cytosol] | several | - | WP_021752223.1 | -
D-fructose transport via PEP:Pyr PTS | Phosphoenolpyruvate [cytosol] + D-Fructose [extracellular space] => D-Fructose 1-phosphate [cytosol] + Pyruvate [cytosol] | several | - | WP_021753457.1 or (WP_021752793.1 and WP_021752794.1 and WP_021753457.1) | -
Galactitol transport via PEP:Pyr PTS | Phosphoenolpyruvate [cytosol] + Galactitol [extracellular space] => Galactitol 1-phosphate [cytosol] + Pyruvate [cytosol] | several | - | - | -
D-glucosamine transport via PEP:Pyr PTS | Phosphoenolpyruvate [cytosol] + D-Glucosamine [extracellular space] => D-Glucosamine 6-phosphate [cytosol] + Pyruvate [cytosol] | several | - | WP_021752793.1 and WP_021752794.1 and WP_040461022.1 | -
D gluconate transport via proton symport | H+ [extracellular space] + D Gluconate [extracellular space] => H+ [cytosol] + D Gluconate [cytosol] | several | - | WP_021752844.1 | -
D-gluconate transport via proton symport, reversible | D-Gluconate [extracellular space] + H+ [extracellular space] <=> D-Gluconate [cytosol] + H+ [cytosol] | several | - | WP_021752843.1 or WP_021752844.1 | -
D-glucose transport via PEP:Pyr PTS | Phosphoenolpyruvate [cytosol] + D-Glucose [extracellular space] => D-Glucose 6-phosphate [cytosol] + Pyruvate [cytosol] | several | - | WP_021752793.1 and WP_021752794.1 and WP_040461022.1 | -
L-glutamate transport via ABC system | ATP [cytosol] + H2O [cytosol] + L-Glutamate [extracellular space] => ADP [cytosol] + L-Glutamate [cytosol] + H+ [cytosol] + Phosphate [cytosol] | several | 3.6.3.21 | WP_021752348.1 and WP_084404557.1 | -
Na+/glutamate symport | L-Glutamate [extracellular space] + Sodium [extracellular space] => L-Glutamate [cytosol] + Sodium [cytosol] | several | - | WP_021752695.1 | -
Glycerol 3 phosphate transport in via proton symport | Glycerol 3-phosphate [extracellular space] + H+ [extracellular space] => Glycerol 3-phosphate [cytosol] + H+ [cytosol] | several | - | WP_021752714.1 | -
Glycine betaine transport via ABC system | ATP [cytosol] + H2O [cytosol] + Glycine betaine [extracellular space] => ADP [cytosol] + Glycine betaine [cytosol] + H+ [cytosol] + Phosphate [cytosol] | several | - | WP_040461123.1 and WP_040461125.1 | -
Glycine betaine transport via proton symport, reversible | Glycine betaine [extracellular space] + H+ [extracellular space] <=> Glycine betaine [cytosol] + H+ [cytosol] | several | - | - | -
Glycerol-3-phosphate : phosphate antiporter | Phosphate [cytosol] + Glycerol 3-phosphate [extracellular space] => Glycerol 3-phosphate [cytosol] + Phosphate [extracellular space] | several | - | WP_021752714.1 | -
Hexadecanoate transport via proton symport | H+ [periplasm] + Hexadecanoate (n-C16:0) [periplasm] => H+ [cytosol] + Hexadecanoate (n-C16:0) [cytosol] | several | - | - | -
L-histidine transport via ABC system | ATP [cytosol] + H2O [cytosol] + L-Histidine [extracellular space] => ADP [cytosol] + H+ [cytosol] + L-Histidine [cytosol] + Phosphate [cytosol] | several | 3.6.3.21 | - | -
L isoleucine reversible transport via proton symport | H+ [extracellular space] + L-Isoleucine [extracellular space] <=> H+ [cytosol] + L-Isoleucine [cytosol] | several | - | WP_040460686.1 | -
L leucine reversible transport via proton symport | H+ [extracellular space] + L-Leucine [extracellular space] <=> H+ [cytosol] + L-Leucine [cytosol] | several | - | WP_040460686.1 | -
MALTHPabc | ATP [cytosol] + H2O [cytosol] + Maltoheptaose [extracellular space] => ADP [cytosol] + H+ [cytosol] + Maltoheptaose [cytosol] + Phosphate [cytosol] | several | - | - | -
L-methionine transport via ABC system | ATP [cytosol] + H2O [cytosol] + L-Methionine [extracellular space] => ADP [cytosol] + H+ [cytosol] + L-Methionine [cytosol] + Phosphate [cytosol] | several | - | (WP_021753047.1 and WP_021753422.1 and WP_021753423.1) or (WP_021753359.1 and WP_021753360.1 and WP_021753700.1) | -
L methionine S oxide transport via ABC system | ATP [cytosol] + H2O [cytosol] + L Methionine S oxide [extracellular space] => ADP [cytosol] + H+ [cytosol] + Phosphate [cytosol] + L Methionine S oxide [cytosol] | several | - | WP_021753359.1 and WP_021753360.1 and WP_021753700.1 | -
L methionine R oxide transport via ABC system | ATP [cytosol] + H2O [cytosol] + L methionine R oxide [extracellular space] => ADP [cytosol] + H+ [cytosol] + Phosphate [cytosol] + L methionine R oxide [cytosol] | several | - | WP_021753359.1 and WP_021753360.1 and WP_021753700.1 | -
Magnesium transport in/out via permease (no H+) | Magnesium [extracellular space] => Magnesium [cytosol] | several | - | WP_021752635.1 | -
Manganese transport via ABC system | ATP [cytosol] + H2O [cytosol] + Mn2+ [extracellular space] => ADP [cytosol] + H+ [cytosol] + Mn2+ [cytosol] + Phosphate [cytosol] | several | 3.6.3.35 | WP_021753502.1 and WP_021753503.1 and WP_040461226.1 | -
Mannitol transport via PEP:Pyr PTS | Phosphoenolpyruvate [cytosol] + D-Mannitol [extracellular space] => D-Mannitol 1-phosphate [cytosol] + Pyruvate [cytosol] | several | - | WP_021752793.1 and WP_021752794.1 and WP_021752875.1 | -
O-antigen unit (O5) translocase | H+ [periplasm] + Undecaprenyl diphosphate galactose-rhamnose-mannose-abequose-acetyl [cytosol] => H+ [cytosol] + Undecaprenyl diphosphate galactose-rhamnose-mannose-abequose-acetyl [periplasm] | several | - | - | -
O-antigen unit (O5) translocase | Undecaprenyl diphosphate galactose-rhamnose-mannose-abequose-acetyl [periplasm] => Undecaprenyl diphosphate galactose-rhamnose-mannose-abequose-acetyl [extracellular space] | several | - | - | -
Octadecanoate transport via proton symport | H+ [periplasm] + Octadecanoate (n-C18:0) [periplasm] => H+ [cytosol] + Octadecanoate (n-C18:0) [cytosol] | several | - | - | -
Octadecenoate transport via proton symport | H+ [periplasm] + Octadecenoate (n-C18:1) [periplasm] => H+ [cytosol] + Octadecenoate (n-C18:1) [cytosol] | several | - | - | -
Pdima translocase | Phthiocerol dimycocerosate A (Mtb) [cytosol] => Phthiocerol dimycocerosate A (Mtb) [extracellular space] | several | - | - | -
L phenylalanine reversible transport via proton symport | H+ [extracellular space] + L-Phenylalanine [extracellular space] <=> H+ [cytosol] + L-Phenylalanine [cytosol] | several | - | - | -
Phosphate transport in/out via three Na+ symporter | 3 Sodium [extracellular space] + Phosphate [extracellular space] => 3 Sodium [cytosol] + Phosphate [cytosol] | several | - | WP_021752403.1 | -
L-proline transport via ABC system | ATP [cytosol] + H2O [cytosol] + L-Proline [extracellular space] => ADP [cytosol] + H+ [cytosol] + Phosphate [cytosol] + L-Proline [cytosol] | several | - | WP_040461123.1 and WP_040461125.1 | -
Riboflavin transport in via proton symport | H+ [extracellular space] + Riboflavin [extracellular space] => H+ [cytosol] + Riboflavin [cytosol] | several | - | WP_040461204.1 | -
SKMt2 | H+ [extracellular space] + Shikimate [extracellular space] <=> H+ [cytosol] + Shikimate [cytosol] | several | - | - | -
Spermidine transport via ABC system | ATP [cytosol] + H2O [cytosol] + Spermidine [extracellular space] => ADP [cytosol] + H+ [cytosol] + Phosphate [cytosol] + Spermidine [cytosol] | several | 3.6.3.31 | WP_021753408.1 and WP_021753409.1 and WP_021753410.1 and WP_021753411.1 | -
Sulfur diffusion | Sulfur [extracellular space] <=> Sulfur [cytosol] | several | - | none (spontaneous) | -
Tartrate/succinate antiporter | Succinate [cytosol] + L-tartrate [extracellular space] <=> L-tartrate [cytosol] + Succinate [extracellular space] | several | - | - | -
L tryptophan reversible transport via proton symport | H+ [extracellular space] + L-Tryptophan [extracellular space] <=> H+ [cytosol] + L-Tryptophan [cytosol] | several | - | - | -
Tetradecanoate transport via proton symport | H+ [periplasm] + Tetradecanoate (n-C14:0) [periplasm] => H+ [cytosol] + Tetradecanoate (n-C14:0) [cytosol] | several | - | - | -
Uracil transport in via proton symport | H+ [extracellular space] + Uracil [extracellular space] => H+ [cytosol] + Uracil [cytosol] | several | - | WP_021752411.1 | -
L valine reversible transport via proton symport | H+ [extracellular space] + L-Valine [extracellular space] <=> H+ [cytosol] + L-Valine [cytosol] | several | - | WP_040460686.1 | -
Xanthine transport in via proton symport | H+ [extracellular space] + Xanthine [extracellular space] => H+ [cytosol] + Xanthine [cytosol] | several | - | WP_040461302.1 | -
Zinc transport via ABC system | ATP [cytosol] + H2O [cytosol] + Zinc [extracellular space] => ADP [cytosol] + H+ [cytosol] + Phosphate [cytosol] + Zinc [cytosol] | several | 3.6.3.5 | WP_021753502.1 and WP_021753503.1 and WP_040461226.1 | -

Genes: WP_021752978.1, WP_040460831.1, WP_040461123.1, WP_040461125.1, WP_021753722.1, WP_021753723.1, WP_021753724.1, WP_021753074.1, WP_021752560.1, WP_021753053.1, WP_021752223.1, WP_021753457.1, WP_021752793.1, WP_021752794.1, WP_040461022.1, WP_021752844.1, WP_021752843.1, WP_021752348.1, WP_084404557.1, WP_021752695.1, WP_021752714.1, WP_040460686.1, WP_021753047.1, WP_021753422.1, WP_021753423.1, WP_021753359.1, WP_021753360.1, WP_021753700.1, WP_021752635.1, WP_021753502.1, WP_021753503.1, WP_040461226.1, WP_021752875.1, WP_021752403.1, WP_040461204.1, WP_021753408.1, WP_021753409.1, WP_021753410.1, WP_021753411.1, WP_021752411.1, WP_040461302.1